[NiFe] hydrogenase maturation in Klebsiella aerogenes KCTC 2190

Class: Protein modification. Proteins placed by automatic annotation (unreviewed entries).

Member. Genes: EAE_01610 (A0A0H3FQY6)
  C-terminal L-cysteinyl-[HypE protein] + carbamoyl phosphate + ATP + H2O = C-terminal S-carboxamide-L-cysteinyl-[HypE protein] + AMP + phosphate + diphosphate + H(+) [RHEA:55636]
Other members. Genes: EAE_01690 (A0A0H3FIV1)
